Organism: Trichococcus palustris. Proteins placed by automatic annotation (unreviewed entries).

Sub-pathway: L-tryptophan from chorismate
Step 1 of 5: anthranilate synthase (EC 4.1.3.27). Genes: trpE (Tpal_2808, A0A143Z1P1)
  chorismate + L-glutamine = anthranilate + pyruvate + L-glutamate + H(+) [RHEA:21732]
Step 2 of 5: anthranilate phosphoribosyltransferase (EC 2.4.2.18). Genes: trpD (Tpal_1061, A0A143YG97)
  N-(5-phospho-beta-D-ribosyl)anthranilate + diphosphate = 5-phospho-alpha-D-ribose 1-diphosphate + anthranilate [RHEA:11768]
Step 3 of 5: phosphoribosylanthranilate isomerase (EC 5.3.1.24). Genes: trpF (Tpal_1063, A0A143YHS4)
  N-(5-phospho-beta-D-ribosyl)anthranilate = 1-(2-carboxyphenylamino)-1-deoxy-D-ribulose 5-phosphate [RHEA:21540]
Step 4 of 5: indole-3-glycerol-phosphate synthase (EC 4.1.1.48). Genes: trpC (Tpal_1062, A0A143YJS7)
  1-(2-carboxyphenylamino)-1-deoxy-D-ribulose 5-phosphate + H(+) = (1S,2R)-1-C-(indol-3-yl)glycerol 3-phosphate + CO2 + H2O [RHEA:23476]
Step 5 of 5: tryptophan synthase (EC 4.2.1.20). Genes: trpA (Tpal_1247, A0A143YI55), trpB (Tpal_1246, A0A143YIP3)
  (1S,2R)-1-C-(indol-3-yl)glycerol 3-phosphate + L-serine = D-glyceraldehyde 3-phosphate + L-tryptophan + H2O [RHEA:10532]

Pathway: L-tryptophan biosynthesis (amino-acid biosynthesis) in Trichococcus palustris.
